Clusters of the STRING functional association network
Organism: Neptuniibacter caesariensis
Each line gives the genes, then the name.

EAR61038.1 (COG0334 Glutamate dehydrogenase/leucine dehydrogenase); EAR62539.1 (COG0069 Glutamate synthase domain 2); EAR63115.1 (2,4-dienoyl-CoA reductase FadH); EAR60213.1 (Putative glutamate synthetase); EAR61411.1 (COG0493 NADPH-dependent glutamate synthase beta chain and related oxid); EAR61412.1 (Glutamate synthase large chain precursor) -> Glutamate biosynthetic process, and NADH:flavin oxidoreductase / NADH oxidase family
EAR60412.1 (Dihydrolipoamide acetyltransferase); EAR60413.1 (Transketolase); EAR60414.1 (COG1071 Pyruvate/2-oxoglutarate dehydrogenase complex, dehydrogenase (); EAR61660.1 (Glutathione reductase); EAR62087.1 (COG0095 Lipoate-protein ligase A) -> Mixed, incl. e3 binding domain, and Response to nutrient levels
EAR61817.1 (Transcriptional regulator, GntR family protein); EAR61818.1 (COG2513 PEP phosphonomutase and related enzymes); EAR61819.1 (COG0372 Citrate synthase); EAR61820.1 (Putative 2-methyl-cis-aconitic acid hydratase); EAR61821.1 (COG2828 Uncharacterized protein conserved in bacteria) -> Mixed, incl. Isocitrate lyase family, and Citrate synthase activity
EAR60654.1 (FAD linked oxidase); EAR62088.1 (FAD linked oxidase, C-terminal: FAD linked oxidase, N-terminal); EAR61289.1 (COG2224 Isocitrate lyase); EAR59886.1 (COG1052 Lactate dehydrogenase and related dehydrogenases); EAR60686.1 (Oxidoreductase, FAD/iron-sulfur cluster-binding domain protein); EAR61441.1 (COG2225 Malate synthase); EAR61446.1 (Putative L-lactate dehydrogenase (cytochrome) protein) -> Mixed, incl. FAD linked oxidases, C-terminal domain, and Isocitrate lyase family
EAR60035.1 (COG0696 Phosphoglyceromutase); EAR60062.1 (Hypothetical protein); fbp (COG0158 Fructose-1,6-bisphosphatase); EAR61162.1 (COG0120 Ribose 5-phosphate isomerase); EAR61178.1 (COG0469 Pyruvate kinase); EAR62891.1 (COG0021 Transketolase); EAR62892.1 (COG0057 Glyceraldehyde-3-phosphate dehydrogenase/erythrose-4-phosphate); EAR62893.1 (COG0126 3-phosphoglycerate kinase); EAR62894.1 (Putative fructose-1,6-bisphosphate aldolase class II); eno (Phosphopyruvate hydratase); EAR60591.1 (COG0057 Glyceraldehyde-3-phosphate dehydrogenase/erythrose-4-phosphate); EAR62026.1 (COG0057 Glyceraldehyde-3-phosphate dehydrogenase/erythrose-4-phosphate); gap (COG0057 Glyceraldehyde-3-phosphate dehydrogenase/erythrose-4-phosphate); EAR61573.1 (COG0176 Transaldolase); pgi (COG0166 Glucose-6-phosphate isomerase); EAR60798.1 (ROK protein); EAR60869.1 (COG0036 Pentose-5-phosphate-3-epimerase); EAR59764.1 (COG0149 Triosephosphate isomerase) -> Glycolysis, and NADPH regeneration
EAR60035.1 (COG0696 Phosphoglyceromutase); EAR60062.1 (Hypothetical protein); EAR61178.1 (COG0469 Pyruvate kinase); EAR62893.1 (COG0126 3-phosphoglycerate kinase); EAR62894.1 (Putative fructose-1,6-bisphosphate aldolase class II); eno (Phosphopyruvate hydratase); EAR60591.1 (COG0057 Glyceraldehyde-3-phosphate dehydrogenase/erythrose-4-phosphate); EAR62026.1 (COG0057 Glyceraldehyde-3-phosphate dehydrogenase/erythrose-4-phosphate); gap (COG0057 Glyceraldehyde-3-phosphate dehydrogenase/erythrose-4-phosphate); EAR61573.1 (COG0176 Transaldolase); pgi (COG0166 Glucose-6-phosphate isomerase); EAR59764.1 (COG0149 Triosephosphate isomerase) -> Glycolysis, and Glyceraldehyde 3-phosphate dehydrogenase, C-terminal domain
EAR62893.1 (COG0126 3-phosphoglycerate kinase); EAR62894.1 (Putative fructose-1,6-bisphosphate aldolase class II); EAR60591.1 (COG0057 Glyceraldehyde-3-phosphate dehydrogenase/erythrose-4-phosphate); EAR62026.1 (COG0057 Glyceraldehyde-3-phosphate dehydrogenase/erythrose-4-phosphate); gap (COG0057 Glyceraldehyde-3-phosphate dehydrogenase/erythrose-4-phosphate); EAR61573.1 (COG0176 Transaldolase); EAR59764.1 (COG0149 Triosephosphate isomerase) -> Glyceraldehyde 3-phosphate dehydrogenase, C-terminal domain, and Glycolysis
EAR60398.1 (Hypothetical protein); EAR62752.1 (4Fe-4S ferredoxin, iron-sulfur binding); EAR61356.1 (Putative sarcosine oxidase alpha subunit); EAR62242.1 (2-acyl-glycerophospho-ethanolamine acyltransferase); EAR61440.1 (Hypothetical protein) -> Mixed, incl. 4Fe-4S dicluster domain, and NADH dehydrogenase (ubiquinone) activity
EAR60349.1 (COG0318 Acyl-CoA synthetases (AMP-forming)/AMP-acid ligases II); EAR60903.1 (COG1012 NAD-dependent aldehyde dehydrogenases); EAR60955.1 (Membrane protein, putative); EAR60962.1 (COG0506 Proline dehydrogenase); EAR60303.1 (Agmatinase); EAR59948.1 (Hypothetical protein); EAR59950.1 (COG0174 Glutamine synthetase); EAR59966.1 (COG0174 Glutamine synthetase); EAR59967.1 (Hypothetical protein); EAR59974.1 (Oxidoreductase, FAD-dependent); EAR59976.1 (COG1012 NAD-dependent aldehyde dehydrogenases); EAR59977.1 (Aminotransferase, class III); EAR61199.1 (COG1012 NAD-dependent aldehyde dehydrogenases); EAR62643.1 (COG0365 Acyl-coenzyme A synthetases/AMP-(fatty) acid ligases); EAR62768.1 (COG0506 Proline dehydrogenase); EAR62816.1 (Probable oxidoreductase); EAR60150.1 (COG0019 Diaminopimelate decarboxylase); EAR59448.1 (COG1012 NAD-dependent aldehyde dehydrogenases); EAR62221.1 (COG1012 NAD-dependent aldehyde dehydrogenases); EAR62222.1 (Beta alanine-pyruvate transaminase); EAR59865.1 (Probable two-component sensor) -> Mixed, incl. Aldehyde dehydrogenase family, and Polyamine metabolic process
EAR60349.1 (COG0318 Acyl-CoA synthetases (AMP-forming)/AMP-acid ligases II); EAR60903.1 (COG1012 NAD-dependent aldehyde dehydrogenases); EAR60955.1 (Membrane protein, putative); EAR60962.1 (COG0506 Proline dehydrogenase); EAR61199.1 (COG1012 NAD-dependent aldehyde dehydrogenases); EAR62643.1 (COG0365 Acyl-coenzyme A synthetases/AMP-(fatty) acid ligases); EAR62768.1 (COG0506 Proline dehydrogenase); EAR62816.1 (Probable oxidoreductase); EAR59448.1 (COG1012 NAD-dependent aldehyde dehydrogenases); EAR62221.1 (COG1012 NAD-dependent aldehyde dehydrogenases); EAR62222.1 (Beta alanine-pyruvate transaminase); EAR59865.1 (Probable two-component sensor) -> Aldehyde dehydrogenase family, and AMP-binding enzyme
EAR60955.1 (Membrane protein, putative); EAR60962.1 (COG0506 Proline dehydrogenase); EAR62768.1 (COG0506 Proline dehydrogenase); EAR59448.1 (COG1012 NAD-dependent aldehyde dehydrogenases); EAR59865.1 (Probable two-component sensor) -> Proline metabolism, and Aldehyde dehydrogenase family
EAR60046.1 (COG0227 Ribosomal protein L28); EAR60047.1 (COG0267 Ribosomal protein L33); EAR60914.1 (COG0539 Ribosomal protein S1); rpmI (COG0291 Ribosomal protein L35); rplT (Ribosomal protein L20); EAR61881.1 (Ribosomal protein, L31P family protein); EAR61882.1 (COG0257 Ribosomal protein L36); EAR59451.1 (COG0480 Translation elongation factors (GTPases)); EAR59641.1 (COG0086 DNA-directed RNA polymerase, beta' subunit/160 kD subunit); EAR59643.1 (COG0222 Ribosomal protein L7/L12); EAR59644.1 (COG0244 Ribosomal protein L10); EAR59645.1 (COG0081 Ribosomal protein L1); EAR59646.1 (COG0080 Ribosomal protein L11); EAR59647.1 (Transcription antitermination protein NusG); tuf (Elongation factor Tu); rpmH (COG0230 Ribosomal protein L34); tsf (Elongation factor Ts); rpmF (COG0333 Ribosomal protein L32); EAR62184.1 (COG0361 Translation initiation factor 1 (IF-1)); EAR62308.1 (COG0050 GTPases - translation elongation factors); rplM (50S ribosomal protein L13); rplI (Ribosomal protein L9); rpsR (30S ribosomal protein S18); rpsU (COG0828 Ribosomal protein S21); EAR59761.1 (COG0195 Transcription elongation factor); EAR61424.1 (COG0254 Ribosomal protein L31); EAR61481.1 (COG0268 Ribosomal protein S20); EAR61484.1 (COG0211 Ribosomal protein L27); EAR61485.1 (COG0261 Ribosomal protein L21); EAR61503.1 (COG0203 Ribosomal protein L17); EAR61505.1 (COG0522 Ribosomal protein S4 and related proteins); EAR61507.1 (COG0099 Ribosomal protein S13); EAR61508.1 (COG0257 Ribosomal protein L36); EAR61509.1 (COG0201 Preprotein translocase subunit SecY); EAR61510.1 (COG0200 Ribosomal protein L15); EAR61511.1 (COG1841 Ribosomal protein L30/L7E); EAR59463.1 (COG0256 Ribosomal protein L18); EAR59464.1 (COG0097 Ribosomal protein L6P/L9E); rpsH (COG0096 Ribosomal protein S8); EAR59467.1 (COG0094 Ribosomal protein L5); EAR59468.1 (COG0198 Ribosomal protein L24); EAR59469.1 (COG0093 Ribosomal protein L14); EAR59470.1 (COG0186 Ribosomal protein S17); EAR59471.1 (COG0255 Ribosomal protein L29); EAR59472.1 (COG0197 Ribosomal protein L16/L10E); rpsC (COG0092 Ribosomal protein S3); EAR59474.1 (COG0091 Ribosomal protein L22); rpsS (COG0185 Ribosomal protein S19); EAR59476.1 (COG0090 Ribosomal protein L2); EAR59478.1 (COG0089 Ribosomal protein L23); EAR59479.1 (COG0088 Ribosomal protein L4); EAR59480.1 (COG0087 Ribosomal protein L3) -> Structural constituent of ribosome
EAR60349.1 (COG0318 Acyl-CoA synthetases (AMP-forming)/AMP-acid ligases II); EAR60903.1 (COG1012 NAD-dependent aldehyde dehydrogenases); EAR62643.1 (COG0365 Acyl-coenzyme A synthetases/AMP-(fatty) acid ligases); EAR62816.1 (Probable oxidoreductase); EAR62221.1 (COG1012 NAD-dependent aldehyde dehydrogenases); EAR62222.1 (Beta alanine-pyruvate transaminase) -> Mixed, incl. Choline metabolic process, and Acetylation
EAR60303.1 (Agmatinase); EAR59948.1 (Hypothetical protein); EAR59966.1 (COG0174 Glutamine synthetase); EAR59967.1 (Hypothetical protein); EAR60150.1 (COG0019 Diaminopimelate decarboxylase) -> Polyamine metabolic process, and Formate metabolic process
EAR60046.1 (COG0227 Ribosomal protein L28); EAR60047.1 (COG0267 Ribosomal protein L33); rpmI (COG0291 Ribosomal protein L35); rplT (Ribosomal protein L20); EAR59451.1 (COG0480 Translation elongation factors (GTPases)); EAR59641.1 (COG0086 DNA-directed RNA polymerase, beta' subunit/160 kD subunit); EAR59643.1 (COG0222 Ribosomal protein L7/L12); EAR59644.1 (COG0244 Ribosomal protein L10); EAR59645.1 (COG0081 Ribosomal protein L1); EAR59646.1 (COG0080 Ribosomal protein L11); EAR59647.1 (Transcription antitermination protein NusG); tuf (Elongation factor Tu); rpmH (COG0230 Ribosomal protein L34); rpmF (COG0333 Ribosomal protein L32); EAR62184.1 (COG0361 Translation initiation factor 1 (IF-1)); rplM (50S ribosomal protein L13); rplI (Ribosomal protein L9); rpsR (30S ribosomal protein S18); rpsU (COG0828 Ribosomal protein S21); EAR59761.1 (COG0195 Transcription elongation factor); EAR61424.1 (COG0254 Ribosomal protein L31); EAR61481.1 (COG0268 Ribosomal protein S20); EAR61484.1 (COG0211 Ribosomal protein L27); EAR61485.1 (COG0261 Ribosomal protein L21); EAR61503.1 (COG0203 Ribosomal protein L17); EAR61505.1 (COG0522 Ribosomal protein S4 and related proteins); EAR61507.1 (COG0099 Ribosomal protein S13); EAR61508.1 (COG0257 Ribosomal protein L36); EAR61509.1 (COG0201 Preprotein translocase subunit SecY); EAR61510.1 (COG0200 Ribosomal protein L15); EAR61511.1 (COG1841 Ribosomal protein L30/L7E); EAR59463.1 (COG0256 Ribosomal protein L18); EAR59464.1 (COG0097 Ribosomal protein L6P/L9E); rpsH (COG0096 Ribosomal protein S8); EAR59467.1 (COG0094 Ribosomal protein L5); EAR59468.1 (COG0198 Ribosomal protein L24); EAR59469.1 (COG0093 Ribosomal protein L14); EAR59470.1 (COG0186 Ribosomal protein S17); EAR59471.1 (COG0255 Ribosomal protein L29); EAR59472.1 (COG0197 Ribosomal protein L16/L10E); rpsC (COG0092 Ribosomal protein S3); EAR59474.1 (COG0091 Ribosomal protein L22); rpsS (COG0185 Ribosomal protein S19); EAR59476.1 (COG0090 Ribosomal protein L2); EAR59478.1 (COG0089 Ribosomal protein L23); EAR59479.1 (COG0088 Ribosomal protein L4); EAR59480.1 (COG0087 Ribosomal protein L3) -> Structural constituent of ribosome
gabD (COG1012 NAD-dependent aldehyde dehydrogenases); EAR62811.1 (Hypothetical protein); EAR62121.1 (COG1454 Alcohol dehydrogenase, class IV); EAR61280.1 (COG0627 Predicted esterase); EAR61281.1 (COG1062 Zn-dependent alcohol dehydrogenases, class III) -> Mixed, incl. Ethanol oxidation, and Toluene degradation
EAR60046.1 (COG0227 Ribosomal protein L28); EAR60047.1 (COG0267 Ribosomal protein L33); rpmI (COG0291 Ribosomal protein L35); rplT (Ribosomal protein L20); EAR59451.1 (COG0480 Translation elongation factors (GTPases)); EAR59644.1 (COG0244 Ribosomal protein L10); EAR59645.1 (COG0081 Ribosomal protein L1); rpmH (COG0230 Ribosomal protein L34); rpmF (COG0333 Ribosomal protein L32); EAR62184.1 (COG0361 Translation initiation factor 1 (IF-1)); rplM (50S ribosomal protein L13); rplI (Ribosomal protein L9); rpsR (30S ribosomal protein S18); rpsU (COG0828 Ribosomal protein S21); EAR61424.1 (COG0254 Ribosomal protein L31); EAR61481.1 (COG0268 Ribosomal protein S20); EAR61484.1 (COG0211 Ribosomal protein L27); EAR61485.1 (COG0261 Ribosomal protein L21); EAR61503.1 (COG0203 Ribosomal protein L17); EAR61505.1 (COG0522 Ribosomal protein S4 and related proteins); EAR61507.1 (COG0099 Ribosomal protein S13); EAR61508.1 (COG0257 Ribosomal protein L36); EAR61509.1 (COG0201 Preprotein translocase subunit SecY); EAR61510.1 (COG0200 Ribosomal protein L15); EAR61511.1 (COG1841 Ribosomal protein L30/L7E); EAR59463.1 (COG0256 Ribosomal protein L18); EAR59464.1 (COG0097 Ribosomal protein L6P/L9E); rpsH (COG0096 Ribosomal protein S8); EAR59467.1 (COG0094 Ribosomal protein L5); EAR59468.1 (COG0198 Ribosomal protein L24); EAR59469.1 (COG0093 Ribosomal protein L14); EAR59470.1 (COG0186 Ribosomal protein S17); EAR59471.1 (COG0255 Ribosomal protein L29); EAR59472.1 (COG0197 Ribosomal protein L16/L10E); rpsC (COG0092 Ribosomal protein S3); EAR59474.1 (COG0091 Ribosomal protein L22); rpsS (COG0185 Ribosomal protein S19); EAR59476.1 (COG0090 Ribosomal protein L2); EAR59478.1 (COG0089 Ribosomal protein L23); EAR59479.1 (COG0088 Ribosomal protein L4); EAR59480.1 (COG0087 Ribosomal protein L3) -> Structural constituent of ribosome
EAR60400.1 (Putative acetate kinase, gene: ACKA OR); EAR60401.1 (Phosphate acetyltransferase); EAR61080.1 (Putative zinc-binding alcohol dehydrogenase); EAR60306.1 (COG1012 NAD-dependent aldehyde dehydrogenases); EAR61962.1 (Enoyl-CoA hydratase/isomerase:Formyl transferase, N-terminal:Formyltra); EAR61980.1 (Acetyltransferase, GNAT family protein); EAR62641.1 (COG1960 Acyl-CoA dehydrogenases); EAR62649.1 (AMP-binding protein); EAR62650.1 (Acyl-CoA dehydrogenase, C-terminal:Acyl-CoA dehydrogenase, central reg); EAR62658.1 (Pyruvate carboxyltransferase); EAR62660.1 (Enoyl-CoA hydratase/isomerase family protein); EAR62662.1 (COG1960 Acyl-CoA dehydrogenases); EAR62669.1 (COG0183 Acetyl-CoA acetyltransferase); EAR62678.1 (COG1012 NAD-dependent aldehyde dehydrogenases); EAR62679.1 (COG1960 Acyl-CoA dehydrogenases); EAR62680.1 (COG1024 Enoyl-CoA hydratase/carnithine racemase); EAR62681.1 (enoyl-CoA hydratase/isomerase family protein); EAR62682.1 (COG2084 3-hydroxyisobutyrate dehydrogenase and related beta-hydroxyaci); EAR62683.1 (Probable acetyl-coa synthetase); EAR62690.1 (Electron transfer flavoprotein-ubiquinone oxidoreductase, putative); EAR62691.1 (COG2086 Electron transfer flavoprotein, beta subunit); EAR62692.1 (COG2025 Electron transfer flavoprotein, alpha subunit); EAR62814.1 (4-hydroxybutyrate coenzyme A transferase); EAR63096.1 (acyl-CoA dehydrogenase, putative); EAR63097.1 (COG3255 Putative sterol carrier protein); EAR63098.1 (COG0318 Acyl-CoA synthetases (AMP-forming)/AMP-acid ligases II); EAR63099.1 (Hypothetical protein); EAR63100.1 (enoyl-CoA hydratase/isomerase family protein); EAR63102.1 (COG2086 Electron transfer flavoprotein, beta subunit); EAR63103.1 (COG2025 Electron transfer flavoprotein, alpha subunit); EAR63104.1 (Fatty-acid oxidation complex alpha-subunit); EAR63105.1 (COG0183 Acetyl-CoA acetyltransferase); EAR63114.1 (COG1024 Enoyl-CoA hydratase/carnithine racemase); EAR63128.1 (COG1960 Acyl-CoA dehydrogenases); EAR63129.1 (Electron transfer flavoprotein-ubiquinone oxidoreductase); EAR60465.1 (COG1024 Enoyl-CoA hydratase/carnithine racemase); EAR59685.1 (Putative oxidoreductase protein); EAR62128.1 (COG1024 Enoyl-CoA hydratase/carnithine racemase); EAR62129.1 (PrpE protein); EAR59594.1 (Acetoacetyl-CoA synthase); EAR61602.1 (AMP-binding protein); EAR61603.1 (COG2086 Electron transfer flavoprotein, beta subunit); EAR61604.1 (COG2025 Electron transfer flavoprotein, alpha subunit); EAR61605.1 (COG1960 Acyl-CoA dehydrogenases); EAR60735.1 (Hypothetical protein); EAR60003.1 (COG1024 Enoyl-CoA hydratase/carnithine racemase); EAR60004.1 (COG1024 Enoyl-CoA hydratase/carnithine racemase); paaC (COG1250 3-hydroxyacyl-CoA dehydrogenase); pcaF (Thiolase); EAR62292.1 (Beta-ketothiolase); acs (acetyl-CoA synthase); EAR60064.1 (COG0365 Acyl-coenzyme A synthetases/AMP-(fatty) acid ligases); EAR60092.1 (Coenzyme A transferase); EAR59871.1 (COG0183 Acetyl-CoA acetyltransferase) -> Mixed, incl. Valine, leucine and isoleucine degradation, and Acyl-CoA dehydrogenase, middle domain
EAR60400.1 (Putative acetate kinase, gene: ACKA OR); EAR60401.1 (Phosphate acetyltransferase); EAR61080.1 (Putative zinc-binding alcohol dehydrogenase); EAR60306.1 (COG1012 NAD-dependent aldehyde dehydrogenases); EAR61962.1 (Enoyl-CoA hydratase/isomerase:Formyl transferase, N-terminal:Formyltra); EAR61980.1 (Acetyltransferase, GNAT family protein); EAR62641.1 (COG1960 Acyl-CoA dehydrogenases); EAR62649.1 (AMP-binding protein); EAR62650.1 (Acyl-CoA dehydrogenase, C-terminal:Acyl-CoA dehydrogenase, central reg); EAR62658.1 (Pyruvate carboxyltransferase); EAR62660.1 (Enoyl-CoA hydratase/isomerase family protein); EAR62662.1 (COG1960 Acyl-CoA dehydrogenases); EAR62669.1 (COG0183 Acetyl-CoA acetyltransferase); EAR62678.1 (COG1012 NAD-dependent aldehyde dehydrogenases); EAR62679.1 (COG1960 Acyl-CoA dehydrogenases); EAR62680.1 (COG1024 Enoyl-CoA hydratase/carnithine racemase); EAR62681.1 (enoyl-CoA hydratase/isomerase family protein); EAR62682.1 (COG2084 3-hydroxyisobutyrate dehydrogenase and related beta-hydroxyaci); EAR62683.1 (Probable acetyl-coa synthetase); EAR62690.1 (Electron transfer flavoprotein-ubiquinone oxidoreductase, putative); EAR62691.1 (COG2086 Electron transfer flavoprotein, beta subunit); EAR62692.1 (COG2025 Electron transfer flavoprotein, alpha subunit); EAR62814.1 (4-hydroxybutyrate coenzyme A transferase); EAR63102.1 (COG2086 Electron transfer flavoprotein, beta subunit); EAR63103.1 (COG2025 Electron transfer flavoprotein, alpha subunit); EAR63104.1 (Fatty-acid oxidation complex alpha-subunit); EAR63105.1 (COG0183 Acetyl-CoA acetyltransferase); EAR63114.1 (COG1024 Enoyl-CoA hydratase/carnithine racemase); EAR63128.1 (COG1960 Acyl-CoA dehydrogenases); EAR63129.1 (Electron transfer flavoprotein-ubiquinone oxidoreductase); EAR60465.1 (COG1024 Enoyl-CoA hydratase/carnithine racemase); EAR59685.1 (Putative oxidoreductase protein); EAR62128.1 (COG1024 Enoyl-CoA hydratase/carnithine racemase); EAR62129.1 (PrpE protein); EAR59594.1 (Acetoacetyl-CoA synthase); EAR61602.1 (AMP-binding protein); EAR61603.1 (COG2086 Electron transfer flavoprotein, beta subunit); EAR61604.1 (COG2025 Electron transfer flavoprotein, alpha subunit); EAR61605.1 (COG1960 Acyl-CoA dehydrogenases); EAR60735.1 (Hypothetical protein); EAR60003.1 (COG1024 Enoyl-CoA hydratase/carnithine racemase); EAR60004.1 (COG1024 Enoyl-CoA hydratase/carnithine racemase); paaC (COG1250 3-hydroxyacyl-CoA dehydrogenase); pcaF (Thiolase); EAR62292.1 (Beta-ketothiolase); acs (acetyl-CoA synthase); EAR60064.1 (COG0365 Acyl-coenzyme A synthetases/AMP-(fatty) acid ligases); EAR60092.1 (Coenzyme A transferase); EAR59871.1 (COG0183 Acetyl-CoA acetyltransferase) -> Mixed, incl. Propanoate metabolism, and Electron transfer flavoprotein domain
EAR60400.1 (Putative acetate kinase, gene: ACKA OR); EAR60401.1 (Phosphate acetyltransferase); EAR61080.1 (Putative zinc-binding alcohol dehydrogenase); EAR60306.1 (COG1012 NAD-dependent aldehyde dehydrogenases); EAR61962.1 (Enoyl-CoA hydratase/isomerase:Formyl transferase, N-terminal:Formyltra); EAR61980.1 (Acetyltransferase, GNAT family protein); EAR62649.1 (AMP-binding protein); EAR62650.1 (Acyl-CoA dehydrogenase, C-terminal:Acyl-CoA dehydrogenase, central reg); EAR62658.1 (Pyruvate carboxyltransferase); EAR62660.1 (Enoyl-CoA hydratase/isomerase family protein); EAR62662.1 (COG1960 Acyl-CoA dehydrogenases); EAR62669.1 (COG0183 Acetyl-CoA acetyltransferase); EAR62678.1 (COG1012 NAD-dependent aldehyde dehydrogenases); EAR62679.1 (COG1960 Acyl-CoA dehydrogenases); EAR62680.1 (COG1024 Enoyl-CoA hydratase/carnithine racemase); EAR62681.1 (enoyl-CoA hydratase/isomerase family protein); EAR62682.1 (COG2084 3-hydroxyisobutyrate dehydrogenase and related beta-hydroxyaci); EAR62683.1 (Probable acetyl-coa synthetase); EAR62814.1 (4-hydroxybutyrate coenzyme A transferase); EAR63104.1 (Fatty-acid oxidation complex alpha-subunit); EAR63105.1 (COG0183 Acetyl-CoA acetyltransferase); EAR63114.1 (COG1024 Enoyl-CoA hydratase/carnithine racemase); EAR60465.1 (COG1024 Enoyl-CoA hydratase/carnithine racemase); EAR59685.1 (Putative oxidoreductase protein); EAR62128.1 (COG1024 Enoyl-CoA hydratase/carnithine racemase); EAR62129.1 (PrpE protein); EAR59594.1 (Acetoacetyl-CoA synthase); EAR61602.1 (AMP-binding protein); EAR61605.1 (COG1960 Acyl-CoA dehydrogenases); EAR60735.1 (Hypothetical protein); EAR60003.1 (COG1024 Enoyl-CoA hydratase/carnithine racemase); EAR60004.1 (COG1024 Enoyl-CoA hydratase/carnithine racemase); paaC (COG1250 3-hydroxyacyl-CoA dehydrogenase); pcaF (Thiolase); EAR62292.1 (Beta-ketothiolase); acs (acetyl-CoA synthase); EAR60064.1 (COG0365 Acyl-coenzyme A synthetases/AMP-(fatty) acid ligases); EAR60092.1 (Coenzyme A transferase); EAR59871.1 (COG0183 Acetyl-CoA acetyltransferase) -> Valine, leucine and isoleucine degradation, and acetyl-CoA biosynthetic process
EAR61080.1 (Putative zinc-binding alcohol dehydrogenase); EAR61962.1 (Enoyl-CoA hydratase/isomerase:Formyl transferase, N-terminal:Formyltra); EAR62649.1 (AMP-binding protein); EAR62650.1 (Acyl-CoA dehydrogenase, C-terminal:Acyl-CoA dehydrogenase, central reg); EAR62658.1 (Pyruvate carboxyltransferase); EAR62660.1 (Enoyl-CoA hydratase/isomerase family protein); EAR62662.1 (COG1960 Acyl-CoA dehydrogenases); EAR62669.1 (COG0183 Acetyl-CoA acetyltransferase); EAR62679.1 (COG1960 Acyl-CoA dehydrogenases); EAR62680.1 (COG1024 Enoyl-CoA hydratase/carnithine racemase); EAR62681.1 (enoyl-CoA hydratase/isomerase family protein); EAR62682.1 (COG2084 3-hydroxyisobutyrate dehydrogenase and related beta-hydroxyaci); EAR62683.1 (Probable acetyl-coa synthetase); EAR63104.1 (Fatty-acid oxidation complex alpha-subunit); EAR63105.1 (COG0183 Acetyl-CoA acetyltransferase); EAR63114.1 (COG1024 Enoyl-CoA hydratase/carnithine racemase); EAR60465.1 (COG1024 Enoyl-CoA hydratase/carnithine racemase); EAR62128.1 (COG1024 Enoyl-CoA hydratase/carnithine racemase); EAR59594.1 (Acetoacetyl-CoA synthase); EAR61602.1 (AMP-binding protein); EAR61605.1 (COG1960 Acyl-CoA dehydrogenases); EAR60735.1 (Hypothetical protein); EAR60003.1 (COG1024 Enoyl-CoA hydratase/carnithine racemase); EAR60004.1 (COG1024 Enoyl-CoA hydratase/carnithine racemase); paaC (COG1250 3-hydroxyacyl-CoA dehydrogenase); pcaF (Thiolase); EAR62292.1 (Beta-ketothiolase); EAR60092.1 (Coenzyme A transferase); EAR59871.1 (COG0183 Acetyl-CoA acetyltransferase) -> Valine, leucine and isoleucine degradation, and Acyl-CoA dehydrogenase, middle domain
EAR61080.1 (Putative zinc-binding alcohol dehydrogenase); EAR62658.1 (Pyruvate carboxyltransferase); EAR62660.1 (Enoyl-CoA hydratase/isomerase family protein); EAR62662.1 (COG1960 Acyl-CoA dehydrogenases); EAR62669.1 (COG0183 Acetyl-CoA acetyltransferase); EAR62679.1 (COG1960 Acyl-CoA dehydrogenases); EAR62680.1 (COG1024 Enoyl-CoA hydratase/carnithine racemase); EAR62681.1 (enoyl-CoA hydratase/isomerase family protein); EAR62682.1 (COG2084 3-hydroxyisobutyrate dehydrogenase and related beta-hydroxyaci); EAR62683.1 (Probable acetyl-coa synthetase); EAR63104.1 (Fatty-acid oxidation complex alpha-subunit); EAR63105.1 (COG0183 Acetyl-CoA acetyltransferase); EAR63114.1 (COG1024 Enoyl-CoA hydratase/carnithine racemase); EAR60465.1 (COG1024 Enoyl-CoA hydratase/carnithine racemase); EAR62128.1 (COG1024 Enoyl-CoA hydratase/carnithine racemase); EAR59594.1 (Acetoacetyl-CoA synthase); EAR60003.1 (COG1024 Enoyl-CoA hydratase/carnithine racemase); EAR60004.1 (COG1024 Enoyl-CoA hydratase/carnithine racemase); paaC (COG1250 3-hydroxyacyl-CoA dehydrogenase); pcaF (Thiolase); EAR62292.1 (Beta-ketothiolase); EAR60092.1 (Coenzyme A transferase); EAR59871.1 (COG0183 Acetyl-CoA acetyltransferase) -> Enoyl-CoA hydratase/isomerase, and Thiolase, C-terminal domain
